Organism: Utricularia gibba
Source: MapMan bin assignment (PLAZA 5.0)

Genes assigned to this bin (1):
- unitig_60.g25956

MapMan bin: Phytohormone action > cytokinin > perception and signal transduction > signalling pathway activator (CKI1)
Identifier: 11.4.2.3
Parent bin: Phytohormone action > cytokinin > perception and signal transduction
